One subsystem of AGORA2 Corynebacterium efficiens YS 314, a genome-scale metabolic model of Corynebacterium efficiens YS 314, version 2.01: 6 reactions and 4 genes.

reaction | equation | compartment | EC | gene rule | PMID
N-acetylglutamate synthase | Acetyl-CoA + L-glutamate → N-acetyl-L-glutamate(2-) + CoA + H+ | cytosol | 2.3.1.1 | CE_RS07610 | -
N-acetyl-g-glutamyl-phosphate reductase | 2-acetamido-5-oxopentanoate + NADP+ + phosphate ⇌ N-acetyl-L-gamma-glutamyl phosphate(3-) + H+ + NADPH | cytosol | 1.2.1.38 | CE_RS07605 | -
L-Glutamate 5-Semialdehyde Dehydratase (Spontaneous) | L-Glutamate 5-semialdehyde → 1-Pyrroline-5-carboxylate + H2O + H+ | cytosol | - | - | -
ornithine carbamoyltransferase | Carbamoyl phosphate + Ornithine ⇌ L-citrulline + H+ + phosphate | cytosol | 2.1.3.3 | CE_RS07625 | -
Ornithine Decarboxylase | H+ + Ornithine → CO2 + Putrescine | cytosol | 4.1.1.17 | - | -
Spermidine Synthase | S-Adenosylmethioninamine + Putrescine → 5-Methylthioadenosine + H+ + Spermidine | cytosol | 2.5.1.16 | CE_RS12635 | -

Genes: CE_RS07610, CE_RS07605, CE_RS07625, CE_RS12635

Subsystem: Urea cycle